gene25163-v1.0-hybrid targets
Fragaria vesca, PlantRegMap

Method: promoter scan with the factor's binding motif, no further support

Genes with the motif in their promoter (443):
gene00094-v1.0-hybrid, gene00120-v1.0-hybrid, gene00170-v1.0-hybrid, gene00237-v1.0-hybrid, gene00256-v1.0-hybrid, gene00464-v1.0-hybrid, gene00519-v1.0-hybrid, gene00590-v1.0-hybrid, gene00594-v1.0-hybrid, gene00655-v1.0-hybrid, gene00661-v1.0-hybrid, gene01084-v1.0-hybrid, gene01126-v1.0-hybrid, gene01136-v1.0-hybrid, gene01400-v1.0-hybrid, gene01426-v1.0-hybrid, gene01480-v1.0-hybrid, gene01504-v1.0-hybrid, gene01506-v1.0-hybrid, gene01525-v1.0-hybrid, gene01526-v1.0-hybrid, gene01617-v1.0-hybrid, gene01646-v1.0-hybrid, gene01765-v1.0-hybrid, gene01836-v1.0-hybrid,
gene01843-v1.0-hybrid, gene01853-v1.0-hybrid, gene01896-v1.0-hybrid, gene01989-v1.0-hybrid, gene02027-v1.0-hybrid, gene02223-v1.0-hybrid, gene02239-v1.0-hybrid, gene02309-v1.0-hybrid, gene02426-v1.0-hybrid, gene02487-v1.0-hybrid, gene02655-v1.0-hybrid, gene02661-v1.0-hybrid, gene02716-v1.0-hybrid, gene02725-v1.0-hybrid, gene03517-v1.0-hybrid, gene03529-v1.0-hybrid, gene03805-v1.0-hybrid, gene03806-v1.0-hybrid, gene03818-v1.0-hybrid, gene03820-v1.0-hybrid, gene03919-v1.0-hybrid, gene03972-v1.0-hybrid, gene04303-v1.0-hybrid, gene04532-v1.0-hybrid, gene04543-v1.0-hybrid,
gene04802-v1.0-hybrid, gene04839-v1.0-hybrid, gene04945-v1.0-hybrid, gene05004-v1.0-hybrid, gene05007-v1.0-hybrid, gene05089-v1.0-hybrid, gene05317-v1.0-hybrid, gene05320-v1.0-hybrid, gene05405-v1.0-hybrid, gene05613-v1.0-hybrid, gene05875-v1.0-hybrid, gene06042-v1.0-hybrid, gene06116-v1.0-hybrid, gene06315-v1.0-hybrid, gene06424-v1.0-hybrid, gene06470-v1.0-hybrid, gene06520-v1.0-hybrid, gene06558-v1.0-hybrid, gene06621-v1.0-hybrid, gene06630-v1.0-hybrid, gene06755-v1.0-hybrid, gene06866-v1.0-hybrid, gene07467-v1.0-hybrid, gene07495-v1.0-hybrid, gene07770-v1.0-hybrid,
gene07810-v1.0-hybrid, gene07878-v1.0-hybrid, gene07945-v1.0-hybrid, gene08011-v1.0-hybrid, gene08012-v1.0-hybrid, gene08032-v1.0-hybrid, gene08044-v1.0-hybrid, gene08184-v1.0-hybrid, gene08247-v1.0-hybrid, gene08313-v1.0-hybrid, gene08378-v1.0-hybrid, gene08382-v1.0-hybrid, gene08384-v1.0-hybrid, gene08457-v1.0-hybrid, gene08717-v1.0-hybrid, gene08863-v1.0-hybrid, gene08945-v1.0-hybrid, gene08964-v1.0-hybrid, gene09043-v1.0-hybrid, gene09081-v1.0-hybrid, gene09131-v1.0-hybrid, gene09313-v1.0-hybrid, gene09564-v1.0-hybrid, gene09584-v1.0-hybrid, gene09638-v1.0-hybrid,
gene09674-v1.0-hybrid, gene09920-v1.0-hybrid, gene09937-v1.0-hybrid, gene09938-v1.0-hybrid, gene10018-v1.0-hybrid, gene10180-v1.0-hybrid, gene10228-v1.0-hybrid, gene10246-v1.0-hybrid, gene10350-v1.0-hybrid, gene10441-v1.0-hybrid, gene10452-v1.0-hybrid, gene10588-v1.0-hybrid, gene10601-v1.0-hybrid, gene10654-v1.0-hybrid, gene10819-v1.0-hybrid, gene10823-v1.0-hybrid, gene10958-v1.0-hybrid, gene10981-v1.0-hybrid, gene10982-v1.0-hybrid, gene11025-v1.0-hybrid, gene11089-v1.0-hybrid, gene11165-v1.0-hybrid, gene11271-v1.0-hybrid, gene11272-v1.0-hybrid, gene11309-v1.0-hybrid,
gene11334-v1.0-hybrid, gene11345-v1.0-hybrid, gene11387-v1.0-hybrid, gene11446-v1.0-hybrid, gene11484-v1.0-hybrid, gene11485-v1.0-hybrid, gene11525-v1.0-hybrid, gene11552-v1.0-hybrid, gene11822-v1.0-hybrid, gene11823-v1.0-hybrid, gene11842-v1.0-hybrid, gene11850-v1.0-hybrid, gene11851-v1.0-hybrid, gene11854-v1.0-hybrid, gene11855-v1.0-hybrid, gene11858-v1.0-hybrid, gene11927-v1.0-hybrid, gene12124-v1.0-hybrid, gene12183-v1.0-hybrid, gene12259-v1.0-hybrid, gene12323-v1.0-hybrid, gene12556-v1.0-hybrid, gene12731-v1.0-hybrid, gene12859-v1.0-hybrid, gene12909-v1.0-hybrid,
gene12991-v1.0-hybrid, gene13039-v1.0-hybrid, gene13040-v1.0-hybrid, gene13089-v1.0-hybrid, gene13161-v1.0-hybrid, gene13162-v1.0-hybrid, gene13240-v1.0-hybrid, gene13241-v1.0-hybrid, gene13250-v1.0-hybrid, gene13293-v1.0-hybrid, gene13294-v1.0-hybrid, gene13747-v1.0-hybrid, gene13892-v1.0-hybrid, gene13980-v1.0-hybrid, gene14100-v1.0-hybrid, gene14123-v1.0-hybrid, gene14129-v1.0-hybrid, gene14197-v1.0-hybrid, gene14234-v1.0-hybrid, gene14250-v1.0-hybrid, gene14251-v1.0-hybrid, gene14260-v1.0-hybrid, gene14606-v1.0-hybrid, gene14710-v1.0-hybrid, gene14742-v1.0-hybrid,
gene14820-v1.0-hybrid, gene14880-v1.0-hybrid, gene14889-v1.0-hybrid, gene14893-v1.0-hybrid, gene14911-v1.0-hybrid, gene14916-v1.0-hybrid, gene14917-v1.0-hybrid, gene14918-v1.0-hybrid, gene14919-v1.0-hybrid, gene14949-v1.0-hybrid, gene14966-v1.0-hybrid, gene15117-v1.0-hybrid, gene15131-v1.0-hybrid, gene15169-v1.0-hybrid, gene15312-v1.0-hybrid, gene15457-v1.0-hybrid, gene15493-v1.0-hybrid, gene15576-v1.0-hybrid, gene15752-v1.0-hybrid, gene15753-v1.0-hybrid, gene15870-v1.0-hybrid, gene16135-v1.0-hybrid, gene16163-v1.0-hybrid, gene16405-v1.0-hybrid, gene16424-v1.0-hybrid,
gene16444-v1.0-hybrid, gene16486-v1.0-hybrid, gene16492-v1.0-hybrid, gene16524-v1.0-hybrid, gene16574-v1.0-hybrid, gene16931-v1.0-hybrid, gene16948-v1.0-hybrid, gene17005-v1.0-hybrid, gene17188-v1.0-hybrid, gene17195-v1.0-hybrid, gene17258-v1.0-hybrid, gene17396-v1.0-hybrid, gene17432-v1.0-hybrid, gene17699-v1.0-hybrid, gene17836-v1.0-hybrid, gene17914-v1.0-hybrid, gene17933-v1.0-hybrid, gene17943-v1.0-hybrid, gene17956-v1.0-hybrid, gene17967-v1.0-hybrid, gene18144-v1.0-hybrid, gene18145-v1.0-hybrid, gene18146-v1.0-hybrid, gene18180-v1.0-hybrid, gene18181-v1.0-hybrid,
gene18239-v1.0-hybrid, gene18282-v1.0-hybrid, gene18414-v1.0-hybrid, gene18415-v1.0-hybrid, gene18428-v1.0-hybrid, gene18511-v1.0-hybrid, gene18512-v1.0-hybrid, gene18542-v1.0-hybrid, gene18649-v1.0-hybrid, gene18671-v1.0-hybrid, gene18748-v1.0-hybrid, gene18785-v1.0-hybrid, gene18970-v1.0-hybrid, gene18989-v1.0-hybrid, gene18994-v1.0-hybrid, gene19095-v1.0-hybrid, gene19644-v1.0-hybrid, gene19645-v1.0-hybrid, gene19679-v1.0-hybrid, gene19754-v1.0-hybrid, gene19979-v1.0-hybrid, gene19994-v1.0-hybrid, gene20030-v1.0-hybrid, gene20032-v1.0-hybrid, gene20043-v1.0-hybrid,
gene20068-v1.0-hybrid, gene20099-v1.0-hybrid, gene20123-v1.0-hybrid, gene20316-v1.0-hybrid, gene20385-v1.0-hybrid, gene20574-v1.0-hybrid, gene20656-v1.0-hybrid, gene20708-v1.0-hybrid, gene20761-v1.0-hybrid, gene20775-v1.0-hybrid, gene20820-v1.0-hybrid, gene20821-v1.0-hybrid, gene20929-v1.0-hybrid, gene21023-v1.0-hybrid, gene21024-v1.0-hybrid, gene21047-v1.0-hybrid, gene21048-v1.0-hybrid, gene21133-v1.0-hybrid, gene21143-v1.0-hybrid, gene21481-v1.0-hybrid, gene21494-v1.0-hybrid, gene21496-v1.0-hybrid, gene21509-v1.0-hybrid, gene21652-v1.0-hybrid, gene21696-v1.0-hybrid,
gene21745-v1.0-hybrid, gene21792-v1.0-hybrid, gene21845-v1.0-hybrid, gene21908-v1.0-hybrid, gene21946-v1.0-hybrid, gene21948-v1.0-hybrid, gene21953-v1.0-hybrid, gene21981-v1.0-hybrid, gene22015-v1.0-hybrid, gene22018-v1.0-hybrid, gene22200-v1.0-hybrid, gene22205-v1.0-hybrid, gene22217-v1.0-hybrid, gene22251-v1.0-hybrid, gene22290-v1.0-hybrid, gene22310-v1.0-hybrid, gene22323-v1.0-hybrid, gene22324-v1.0-hybrid, gene22435-v1.0-hybrid, gene22482-v1.0-hybrid, gene22483-v1.0-hybrid, gene22521-v1.0-hybrid, gene22558-v1.0-hybrid, gene22592-v1.0-hybrid, gene22654-v1.0-hybrid,
gene22657-v1.0-hybrid, gene22709-v1.0-hybrid, gene22797-v1.0-hybrid, gene22981-v1.0-hybrid, gene23001-v1.0-hybrid, gene23028-v1.0-hybrid, gene23157-v1.0-hybrid, gene23184-v1.0-hybrid, gene23249-v1.0-hybrid, gene23322-v1.0-hybrid, gene23349-v1.0-hybrid, gene23378-v1.0-hybrid, gene23404-v1.0-hybrid, gene23565-v1.0-hybrid, gene23605-v1.0-hybrid, gene23660-v1.0-hybrid, gene23691-v1.0-hybrid, gene23758-v1.0-hybrid, gene23803-v1.0-hybrid, gene23934-v1.0-hybrid, gene24020-v1.0-hybrid, gene24041-v1.0-hybrid, gene24302-v1.0-hybrid, gene24456-v1.0-hybrid, gene24482-v1.0-hybrid,
gene24609-v1.0-hybrid, gene24637-v1.0-hybrid, gene24657-v1.0-hybrid, gene24877-v1.0-hybrid, gene25101-v1.0-hybrid, gene25137-v1.0-hybrid, gene25144-v1.0-hybrid, gene25183-v1.0-hybrid, gene25184-v1.0-hybrid, gene25210-v1.0-hybrid, gene25248-v1.0-hybrid, gene25265-v1.0-hybrid, gene25547-v1.0-hybrid, gene25670-v1.0-hybrid, gene25698-v1.0-hybrid, gene25721-v1.0-hybrid, gene25722-v1.0-hybrid, gene25803-v1.0-hybrid, gene25838-v1.0-hybrid, gene25962-v1.0-hybrid, gene25965-v1.0-hybrid, gene25968-v1.0-hybrid, gene26111-v1.0-hybrid, gene26141-v1.0-hybrid, gene26159-v1.0-hybrid,
gene26191-v1.0-hybrid, gene26278-v1.0-hybrid, gene26354-v1.0-hybrid, gene26452-v1.0-hybrid, gene26546-v1.0-hybrid, gene26595-v1.0-hybrid, gene26684-v1.0-hybrid, gene26708-v1.0-hybrid, gene26709-v1.0-hybrid, gene27037-v1.0-hybrid, gene27055-v1.0-hybrid, gene27065-v1.0-hybrid, gene27359-v1.0-hybrid, gene27465-v1.0-hybrid, gene27747-v1.0-hybrid, gene27751-v1.0-hybrid, gene27919-v1.0-hybrid, gene27937-v1.0-hybrid, gene27938-v1.0-hybrid, gene27939-v1.0-hybrid, gene28011-v1.0-hybrid, gene28154-v1.0-hybrid, gene28279-v1.0-hybrid, gene28339-v1.0-hybrid, gene28380-v1.0-hybrid,
gene28425-v1.0-hybrid, gene28449-v1.0-hybrid, gene28486-v1.0-hybrid, gene28503-v1.0-hybrid, gene28607-v1.0-hybrid, gene28635-v1.0-hybrid, gene28689-v1.0-hybrid, gene28824-v1.0-hybrid, gene28887-v1.0-hybrid, gene29060-v1.0-hybrid, gene29065-v1.0-hybrid, gene29308-v1.0-hybrid, gene29316-v1.0-hybrid, gene29325-v1.0-hybrid, gene29363-v1.0-hybrid, gene29426-v1.0-hybrid, gene29429-v1.0-hybrid, gene29533-v1.0-hybrid, gene29651-v1.0-hybrid, gene29656-v1.0-hybrid, gene29684-v1.0-hybrid, gene29719-v1.0-hybrid, gene30013-v1.0-hybrid, gene30117-v1.0-hybrid, gene30136-v1.0-hybrid,
gene30180-v1.0-hybrid, gene30253-v1.0-hybrid, gene30281-v1.0-hybrid, gene30282-v1.0-hybrid, gene30300-v1.0-hybrid, gene30301-v1.0-hybrid, gene30302-v1.0-hybrid, gene30350-v1.0-hybrid, gene30373-v1.0-hybrid, gene30551-v1.0-hybrid, gene30741-v1.0-hybrid, gene30760-v1.0-hybrid, gene30790-v1.0-hybrid, gene30832-v1.0-hybrid, gene30842-v1.0-hybrid, gene31007-v1.0-hybrid, gene31179-v1.0-hybrid, gene31256-v1.0-hybrid, gene31307-v1.0-hybrid, gene31519-v1.0-hybrid, gene31623-v1.0-hybrid, gene31696-v1.0-hybrid, gene32092-v1.0-hybrid, gene32195-v1.0-hybrid, gene32402-v1.0-hybrid,
gene32414-v1.0-hybrid, gene32415-v1.0-hybrid, gene32430-v1.0-hybrid, gene32446-v1.0-hybrid, gene32484-v1.0-hybrid, gene32523-v1.0-hybrid, gene32554-v1.0-hybrid, gene32589-v1.0-hybrid, gene32594-v1.0-hybrid, gene32599-v1.0-hybrid, gene32615-v1.0-hybrid, gene32616-v1.0-hybrid, gene33843-v1.0-hybrid, gene33850-v1.0-hybrid, gene34082-v1.0-hybrid, gene34234-v1.0-hybrid, gene34746-v1.0-hybrid, gene34965-v1.0-hybrid
